EMBL GEMs Salsuginibacillus kocurii DSM 18087: Nitrogen metabolism
Organism: Salsuginibacillus kocurii DSM 18087
6 reactions and 5 genes.
The model file names no subsystems; reactions are grouped by the subsystem or pathway that their identifiers have in BiGG, VMH, KEGG or MetaCyc, so a group may be only a fragment of its pathway.

1. Allantoinase (ALLTN), EC 3.5.2.5
   Allantoin + H2O -> Allantoate + H+  (cytosol)
   Genes: WP_018921562.1 or WP_018921577.1 or WP_018924039.1

2. Nitrate reductase (Ubiquinol-8) (NO3R1bpp)
   Ubiquinol-8 [cytosol] + Nitrate [periplasm] -> Ubiquinone-8 [cytosol] + H2O [periplasm] + Nitrite [periplasm]

3. Nitrite Reductase (Ubiquinole-8, periplasm) (NTRIR3pp)
   3 Ubiquinol-8 [cytosol] + 2 H+ [periplasm] + Nitrite [periplasm] -> 3 Ubiquinone-8 [cytosol] + 2 H2O [periplasm] + Ammonium [periplasm]

4. Nitric oxide dioxygenase (NODOx), EC 1.14.12.17
   Nicotinamide adenine dinucleotide - reduced + 2 Nitric oxide + 2 O2 -> H+ + Nicotinamide adenine dinucleotide + 2 Nitrate  (cytosol)
   Genes: WP_018924396.1

5. Nitric oxide dioxygenase (NODOy), EC 1.14.12.17
   Nicotinamide adenine dinucleotide phosphate - reduced + 2 Nitric oxide + 2 O2 -> H+ + Nicotinamide adenine dinucleotide phosphate + 2 Nitrate  (cytosol)
   Genes: WP_018924396.1

6. Ureidoglycolate hydrolase (UGLYCH), EC 3.5.3.19
   2 H+ + H2O + (-)-Ureidoglycolate -> CO2 + Glyoxylate + 2 Ammonium  (cytosol)
   Genes: WP_018924036.1

Genes: WP_018921562.1, WP_018921577.1, WP_018924039.1, WP_018924396.1, WP_018924036.1